Carbon fixation in photosynthetic organisms - Celeribacter ethanolicus
KEGG pathway ceh00710
Organism: Celeribacter ethanolicus (Prokaryotes > Bacteria > Alphaproteobacteria > Celeribacter)
The steps and any description are KEGG's general ones. This genome's genes are matched to them by orthology.
Class: Metabolism > Energy metabolism

CAM (Crassulacean acid metabolism), light (module M00169, complete in this genome)
1. (S)-Malate <=> Pyruvate + CO2. (S)-Malate + NADP+ <=> Pyruvate + CO2 + NADPH + H+ (R00216, EC 1.1.1.40). Catalysed by malate dehydrogenase (oxaloacetate-decarboxylating)(NADP+): CEW89_12850, CEW89_18440.
2. Pyruvate => Phosphoenolpyruvate. ATP + Pyruvate + Orthophosphate <=> AMP + Phosphoenolpyruvate + Diphosphate (R00206, EC 2.7.9.1). Catalysed by pyruvate, orthophosphate dikinase: CEW89_07755.

Reductive pentose phosphate cycle (Calvin cycle) (module M00165, partly present)
1. CO2 + D-Ribulose 1,5-bisphosphate => 3-Phospho-D-glycerate. Reaction R00024. No gene is listed for this step.
2. 3-Phospho-D-glycerate => 3-Phospho-D-glyceroyl phosphate. ATP + 3-Phospho-D-glycerate <=> ADP + 3-Phospho-D-glyceroyl phosphate (R01512, EC 2.7.2.3). Catalysed by phosphoglycerate kinase: pgk (CEW89_06285).
3. 3-Phospho-D-glyceroyl phosphate => D-Glyceraldehyde 3-phosphate. D-Glyceraldehyde 3-phosphate + Orthophosphate + NAD+ <=> 3-Phospho-D-glyceroyl phosphate + NADH + H+ (R01061, EC 1.2.1.12). Catalysed by glyceraldehyde 3-phosphate dehydrogenase (phosphorylating): gap (CEW89_07045), gap (CEW89_07055).
4. D-Glyceraldehyde 3-phosphate <=> Glycerone phosphate (R01015, EC 5.3.1.1). Catalysed by triosephosphate isomerase (TIM): CEW89_01540.
5. D-Glyceraldehyde 3-phosphate + Glycerone phosphate => D-Fructose 1,6-bisphosphate. D-Fructose 1,6-bisphosphate <=> Glycerone phosphate + D-Glyceraldehyde 3-phosphate (R01068, EC 4.1.2.13). Catalysed by fructose-bisphosphate aldolase, class I: CEW89_06290.
6. D-Fructose 1,6-bisphosphate => D-Fructose 6-phosphate. D-Fructose 1,6-bisphosphate + H2O <=> D-Fructose 6-phosphate + Orthophosphate (R00762, EC 3.1.3.11). Catalysed by fructose-1,6-bisphosphatase II / sedoheptulose-1,7-bisphosphatase: glpX (CEW89_19425).
7. D-Fructose 6-phosphate + D-Glyceraldehyde 3-phosphate <=> D-Erythrose 4-phosphate + D-Xylulose 5-phosphate (R01067, EC 2.2.1.1). Catalysed by transketolase: tkt (CEW89_07040).
8. D-Erythrose 4-phosphate + Glycerone phosphate => Sedoheptulose 1,7-bisphosphate. Sedoheptulose 1,7-bisphosphate <=> Glycerone phosphate + D-Erythrose 4-phosphate (R01829, EC 4.1.2.13). Catalysed by fructose-bisphosphate aldolase, class I: CEW89_06290.
9. From the product of step 7: D-Erythrose 4-phosphate + D-Fructose 6-phosphate => Sedoheptulose 7-phosphate + D-Glyceraldehyde 3-phosphate. Sedoheptulose 7-phosphate + D-Glyceraldehyde 3-phosphate <=> D-Erythrose 4-phosphate + D-Fructose 6-phosphate (R08575, EC 2.2.1.2). Catalysed by transaldolase: fsa (CEW89_17400).
10. From the product of step 8: Sedoheptulose 1,7-bisphosphate => Sedoheptulose 7-phosphate. Sedoheptulose 1,7-bisphosphate + H2O <=> Sedoheptulose 7-phosphate + Orthophosphate (R01845, EC 3.1.3.11, 3.1.3.37). Catalysed by fructose-1,6-bisphosphatase II / sedoheptulose-1,7-bisphosphatase: glpX.
11. Sedoheptulose 7-phosphate + D-Glyceraldehyde 3-phosphate <=> D-Ribose 5-phosphate + D-Xylulose 5-phosphate (R01641, EC 2.2.1.1). Catalysed by transketolase: tkt.
12. D-Ribose 5-phosphate <=> D-Ribulose 5-phosphate (R01056, EC 5.3.1.6). Catalysed by ribose 5-phosphate isomerase A: CEW89_07915; ribose 5-phosphate isomerase B: rpiB (CEW89_07970).
13. From the product of step 11: D-Xylulose 5-phosphate => D-Ribulose 5-phosphate. D-Ribulose 5-phosphate <=> D-Xylulose 5-phosphate (R01529, EC 5.1.3.1). Catalysed by ribulose-phosphate 3-epimerase: CEW89_16320.
14. D-Ribulose 5-phosphate => D-Ribulose 1,5-bisphosphate. Reaction R01523. No gene is listed for this step.

Further reactions
* Oxaloacetate => (S)-Malate. (S)-Malate + NAD+ <=> Oxaloacetate + NADH + H+ (R00342, EC 1.1.1.37). Catalysed by malate dehydrogenase: mdh (CEW89_10115).
* Oxaloacetate => Phosphoenolpyruvate. ATP + Oxaloacetate <=> ADP + Phosphoenolpyruvate + CO2 (R00341, EC 4.1.1.49). Catalysed by phosphoenolpyruvate carboxykinase (ATP): CEW89_14865.

Modules complete in this genome
* CAM (Crassulacean acid metabolism), light (M00169)
